Pathway: Homologous recombination - Oceanobacillus sp. 143
KEGG pathway ocb03440
Organism: Oceanobacillus sp. 143 (Prokaryotes > Bacteria > Bacillati > Bacillota)
Derived from the reference map by orthology, which does not show that the pathway is active here.
Class: Genetic Information Processing > Replication and repair

Homologous recombination (HR) is essential for the accurate repair of DNA double-strand breaks (DSBs), potentially lethal lesions. HR takes place in the late S-G2 phase of the cell cycle and involves the generation of a single-stranded region of DNA, followed by strand invasion, formation of a Holliday junction, DNA synthesis using the intact strand as a template, branch migration and resolution. It is investigated that RecA/Rad51 family proteins play a central role. The breast cancer susceptibility protein Brca2 and the RecQ helicase BLM (Bloom syndrome mutated) are tumor suppressors that maintain genome integrity, at least in part, through HR.

[Genes]
  recR (CV093_00160): recombination protein RecR [K06187]
  ruvA (CV093_12600): Holliday junction branch migration protein RuvA [K03550]
  ruvB (CV093_12595): Holliday junction branch migration DNA helicase RuvB [K03551; EC 5.6.2.4]
  CV093_07105: hypothetical protein [K02342; EC 2.7.7.7]
